One subsystem of 699240.12 (emmamglass/PATHGENN), a genome-scale metabolic model of Candidatus Lachnocurva vaginae: 5 reactions and 14 genes.
The model file names no subsystems; reactions are grouped by the subsystem or pathway that their identifiers have in BiGG, VMH, KEGG or MetaCyc, so a group may be only a fragment of its pathway.
Gene identifiers with a prefix, such as lacy:A4V08_35555, appear to be sequence matches in KEGG and can belong to other species.

reaction | equation | compartment | EC | gene rule | PMID
Selenocystathionine L-homocysteine-lyase (deaminating) | Selenocystathionine + H2O <-> Selenohomocysteine + NH3 + Pyruvate | cytosol | 4.4.1.8 | lacy:A4V08_35555 | -
5-methyltetrahydropteroyltri-L-glutamate:L-selenohomocysteine Se-methyltransferase | 5-Methyltetrahydropteroyltri-L-glutamate + Selenohomocysteine <-> Tetrahydropteroyltri-L-glutamate + Selenomethionine | cytosol | 2.1.1.13, 2.1.1.14 | daa:AKL17_2636 | -
Hydrogen selenide:NADP+ oxidoreductase | Selenite + 3 NADPH + 4 H+ <-> Selenide + 3 H2O + 3 NADP | cytosol | 1.8.1.-, 1.8.1.9 | pbq:C3V37_03510 or elm:ELI_0642 or tsm:ASU32_13775 or byl:A4V09_21220 or apv:Apar_0907 | -
methaneselenol:NADP+ oxidoreductase | Methylselenic acid + 2 NADPH + 3 H+ <-> Methaneselenol + 2 H2O + 2 NADP | cytosol | 1.8.1.9 | pbq:C3V37_03510 or elm:ELI_0642 or tsm:ASU32_13775 or byl:A4V09_21220 or apv:Apar_0907 | -
ATP:selenate adenylyltransferase | Selenate + ATP <-> PPi + Adenylylselenate | cytosol | 2.7.7.4 | cad:Curi_c25190 or ctyk:CTK_C12920 or brk:CWS35_01960 or nio:NITINOP_1277 or euz:DVS28_a3525 or star:G3545_22785 or asz:ASN_3690 | -

Genes: lacy:A4V08_35555, pbq:C3V37_03510, elm:ELI_0642, tsm:ASU32_13775, byl:A4V09_21220, apv:Apar_0907, daa:AKL17_2636, cad:Curi_c25190, ctyk:CTK_C12920, brk:CWS35_01960, nio:NITINOP_1277, euz:DVS28_a3525, star:G3545_22785, asz:ASN_3690

Subsystem: Selenocompound metabolism